Organism: Rhodotorula toruloides NP11. Proteins placed by automatic annotation (unreviewed entries).

Other members. Genes: RHTO_04504 (M7WFX8), RHTO_05863 (M7WKP7), RHTO_00791 (M7WPN6), RHTO_01736 (M7WT78), RHTO_01626 (M7WU13), RHTO_01266 (M7WVD1), RHTO_00430 (M7WZC8), RHTO_02756 (M7X4I9), RHTO_00698 (M7XF08), RHTO_07749 (M7XG99), RHTO_03574 (M7XJJ9), RHTO_04838 (M7XLA4), RHTO_01588 (M7XMW4), RHTO_07768 (M7XRP8)

Pathway: glycosylphosphatidylinositol-anchor biosynthesis (glycolipid biosynthesis) in Rhodotorula toruloides NP11.
